Regulon: NAC047 targets
Species: Arabidopsis thaliana
Database: PlantRegMap
Transcription factor gene: AT3G04070
Family: NAC
Product: NAC domain containing protein 47
Method: promoter motif matches that lie in conserved elements or pass the FunTFBS conservation filter

Targets with a functional binding site (FunTFBS) (41):
AT5G49015, AT3G51670, MES11, AT1G16770, AT5G50360, PFK2, GPAT5, AT5G03220, LIP1, DREB2A, AT1G21000, cpHsc70-2, WRKY43, SAMDC, MSS1, AT1G30630, FAB1A, ABCG1, ORP1C, AT5G02650, AT1G24600, CDKB1;1, AT1G30640, AFP1, SBP1,
AT4G23050, AT5G47928, AT5G10660, AT5G63080, CP1, A/N-InvB, MES10, ZAT6, AT5G63085, AT2G42560, AT3G02468, AT3G06780, AT1G18830, AT5G50361, AT5G56075, PUP1

Targets with a motif in a conserved element (189):
PSAF, AT3G63290, AT5G51310, OLEO1, GC2, RTFL19, FOLK, NAF1, AT4G17612, AT5G48657, AT1G80245, CRU3, DAZ2, MYB19, PUB18, ABCG16, MCD1, ABI1, AT4G36550, AT5G35970, NEF1, ZF3, CIPK8, ATSPS4F, AT5G22120,
AT4G36230, AT3G02910, GRP14, RBP45B, AT5G51260, COR413-PM2, AT3G07700, AT1G24881, AT3G05260, FIP2, AT4G12580, AT5G65687, AT1G54110, AT3G08980, RPB5E, AT4G24750, AT3G14067, AT4G17245, AT1G28040, NUDT10, MAPKKK18, PIFI, AT2G40700, AT3G22440, POP2,
AT3G57380, AT5G19890, AT5G40960, AT2G23790, PPR336, ASP3, cPT4, HB40, AT2G05140, HSPRO2, ILL6, RAD4, AT2G46250, AT3G21320, XTH3, AT2G37870, AT4G14530, AT1G26900, AT1G24570, RABC2b, SUS3, FAD5, AT4G18920, ACP1, AT2G18090,
AT1G61880, AT5G51150, AT1G09575, AT4G17610, AT5G51770, MYC3, ATMG01100, AT5G54860, ICK1, AT1G73980, URED, AT5G55410, MYB114, AT1G64625, SULTR4;1, AT1G24800, AT4G13180, ALDH3I1, CDT1B, AT4G29960, AT5G65990, AT4G11570, PUM18, EMB2453, AT1G16670,
PRR3, ATMG00060, QWRF3, AT5G42050, AT1G15450, NAC052, PP2-A15, AT4G01170, AT1G68140, AT4G39610, AT5G18005, AT3G03845, AT1G11640, AT1G62770, SGR2, AT5G45840, AT1G67920, AT3G50910, EMP1, PSY1, GRP20, AT1G50450, AT2G37660, AT2G34610, DDB2,
PWD, AT2G22426, SERAT2;1, PAP1, AT5G57040, AT1G63720, AT1G11300, AT5G14890, AT5G11840, RTFL13, CLUB, AT1G80250, AT3G54680, SCP2, AT4G17765, RCF3, AT2G24020, WAK4, AT2G45590, AT4G39615, AT2G40400, GSL1, NHX1, AT3G51990, AT1G30320,
SPPA, AT3G62590, MYB67, chr31, RAP2.7, PLA-I{beta]2, RABA6b, AT1G47970, AT3G03852, NF-YB5, PWP2, RPL10B, PMSR4, RD2, AT2G38800, LHCA2, AT1G03540, GBF2, AT3G07730, ACO3, AT5G18015, AT4G13010, AT2G45040, AT1G20820, CRR22,
AT1G35490, AT3G45830, AT1G11630, AT1G30925, IIL1, AT2G14510, AT2G20280, ELF4-L1, NAC082, AGP15, AT1G28281, BIM2, AT3G10320, AT3G51980
